# Protein homeostasis > proteolysis > serine-type peptidase activities > mitochondrion Clp-type protease complex

Organism: Arabidopsis thaliana
Source: MapMan bin assignment (PLAZA 5.0)

Protein homeostasis > proteolysis > serine-type peptidase activities > mitochondrion Clp-type protease complex > proteolytic component ClpP2 (1):
CLP2

Protein homeostasis > proteolysis > serine-type peptidase activities > mitochondrion Clp-type protease complex > chaperone component ClpX (3):
- AT1G33360 (ATP-dependent Clp protease)
- AT5G49840 (ATP-dependent Clp protease)
- CLPX (CLP protease regulatory subunit X)

Identifier: 19.4.2.8
Parent bin: Protein homeostasis > proteolysis > serine-type peptidase activities
Child terms with annotated genes: Protein homeostasis > proteolysis > serine-type peptidase activities > mitochondrion Clp-type protease complex > proteolytic component ClpP2 (1); Protein homeostasis > proteolysis > serine-type peptidase activities > mitochondrion Clp-type protease complex > chaperone component ClpX (3)
